One subsystem of AGORA2 Anaerofustis stercorihominis DSM 17244, a genome-scale metabolic model of Anaerofustis stercorihominis DSM 17244, version 2.01: 111 reactions and 104 genes.

reaction | equation | compartment | EC | gene rule | PMID
Demand for ATP, Cytosolic | ATP + Water → ADP + proton + hydrogenphosphate | cytosol | - | - | -
DNA replication | → DNA replication | cytosol | - | 6666666.58838.peg.1901 and 6666666.58838.peg.1902 and 6666666.58838.peg.528 and (6666666.58838.peg.1570 or 6666666.58838.peg.1496) and 6666666.58838.peg.1057 and 6666666.58838.peg.731 and 6666666.58838.peg.1658 and 6666666.58838.peg.1852 and 6666666.58838.peg.399 and 6666666.58838.peg.1226 and 6666666.58838.peg.400 and 6666666.58838.peg.896 and 6666666.58838.peg.1672 and 6666666.58838.peg.1580 and 6666666.58838.peg.1641 and 6666666.58838.peg.1673 and 6666666.58838.peg.59 and 6666666.58838.peg.2187 and 6666666.58838.peg.1561 and 6666666.58838.peg.2253 | -
Protein biosynthesis | → Protein biosynthesis | cytosol | - | 6666666.58838.peg.1918 and 6666666.58838.peg.1959 and 6666666.58838.peg.1960 and 6666666.58838.peg.1955 and 6666666.58838.peg.1946 and 6666666.58838.peg.1851 and 6666666.58838.peg.1582 and 6666666.58838.peg.1957 and 6666666.58838.peg.1948 and 6666666.58838.peg.1947 and 6666666.58838.peg.1322 and 6666666.58838.peg.2077 and 6666666.58838.peg.887 and 6666666.58838.peg.890 and 6666666.58838.peg.913 and 6666666.58838.peg.1766 and 6666666.58838.peg.22 and 6666666.58838.peg.50 and 6666666.58838.peg.250 and 6666666.58838.peg.2011 and 6666666.58838.peg.1970 and 6666666.58838.peg.914 and 6666666.58838.peg.117 and 6666666.58838.peg.2036 and 6666666.58838.peg.1856 and 6666666.58838.peg.1962 and 6666666.58838.peg.61 and 6666666.58838.peg.2148 and 6666666.58838.peg.1978 and 6666666.58838.peg.1949 and 6666666.58838.peg.1321 and 6666666.58838.peg.1979 and 6666666.58838.peg.142 and 6666666.58838.peg.879 and 6666666.58838.peg.880 and 6666666.58838.peg.246 and 6666666.58838.peg.1926 and 6666666.58838.peg.1969 and 6666666.58838.peg.1945 and 6666666.58838.peg.2035 and 6666666.58838.peg.1853 and 6666666.58838.peg.1952 and 6666666.58838.peg.1953 and 6666666.58838.peg.1290 and 6666666.58838.peg.21 and 6666666.58838.peg.2124 and 6666666.58838.peg.1950 and 6666666.58838.peg.1954 and 6666666.58838.peg.1958 and 6666666.58838.peg.118 and 6666666.58838.peg.1961 and 6666666.58838.peg.2147 and 6666666.58838.peg.821 and 6666666.58838.peg.357 and 6666666.58838.peg.971 and 6666666.58838.peg.1572 and 6666666.58838.peg.140 and 6666666.58838.peg.1956 and 6666666.58838.peg.263 and 6666666.58838.peg.1944 and 6666666.58838.peg.1951 and 6666666.58838.peg.1100 and 6666666.58838.peg.1971 and 6666666.58838.peg.1571 and 6666666.58838.peg.143 and 6666666.58838.peg.1008 and 6666666.58838.peg.1943 and 6666666.58838.peg.1454 and 6666666.58838.peg.1968 and 6666666.58838.peg.136 and 6666666.58838.peg.2175 and 6666666.58838.peg.1973 and 6666666.58838.peg.1764 | -
RNA transcription | → RNA transcription | cytosol | - | 6666666.58838.peg.2119 and 6666666.58838.peg.529 and 6666666.58838.peg.1320 and 6666666.58838.peg.1972 and 6666666.58838.peg.1446 and 6666666.58838.peg.1531 and 6666666.58838.peg.1657 and 6666666.58838.peg.1532 and 6666666.58838.peg.723 and 6666666.58838.peg.1131 | -
Boundary reactions, cytosol, leaves the system: 2-(Hydroxymethyl)phenol; 4-Hydroxy-benzyl alcohol; Sodium; Biotin; cardiolipin (tetraoctadecanoyl, n-C18:0); cardiolipin (12-methyl-tetradecanoyl, anteiso-C15); cardiolipin (14-methyl-hexadecanoyl, anteiso-C17); cardiolipin (13-methyl-tetradecanoyl, iso-C15); cardiolipin (15-methyl-hexadecanoyl, iso-C17); 5-Deoxyadenosine; teichuronic acid (GlcA + GalNac, 45 repeating unit); [ThiS protein].
Boundary reactions, cytosol, both ways: 4,5-dihydroxy-2,3-pentanedione; Produced biomass; Peptidoglycan polymer (n-1 subunits); Sulfur; Thiocarboxy-[ThiS protein].
Boundary reactions, extracellular space, both ways: 1,2-Diacyl-sn-glycerol (dioctadecanoyl, n-C18:0); 2-Demethylmenaquinone 8; 3-Dehydrochenodeoxycholate; 3-Dehydrocholate; 4-Aminobutanoate; 4-Amino-5-hydroxymethyl-2-methylpyrimidine; 7-Aminoclonazepam; chenodeoxycholate; Acetate; N-acetyl-D-glucosamine; Adenosylcobalamin; 7-Amino Nitrozepam; Arbutin; L-asparagine; arsenite; arsenate; Biotin; Butyrate; calcium(2+); Cadmium; Chloramphenicol; Cholate; Chloride; Carbon dioxide; Co2+; chromate; Cu2+; L-cysteine; Clonazepam; Fe2+; Fe3+; Folate; Formate; D-Fructose; galactitol; D-Glucosamine; D-glucose; L-glutamine; glycine betaine; Glycerol 3-phosphate; Oxidized glutathione; proton; Water; Hg2+; Hypoxanthine; L-isoleucine; potassium; D-lactate; Lactose; L-leucine; L-lysine; Maltose; D-Mannose; D-Methionine; L-methionine; L-Methionine Sulfoxide; magnesium; Mn2+; D-Mannitol; Sodium; Nitrosochloramphenicol; Ammonium; Nitrazepam, Benzalin, Neozepam; O2; Lead; p-Cresol; Protoheme; hydrogenphosphate; (R)-Pantothenate; L-proline; Pyridoxal; Pyridoxine; Ubiquinone-8; D-ribose; Riboflavin; Salicin; D-glucitol; Siroheme; sulfate; Spermidine; Succinate; Sucrose; Thiamin; Thymidine; Trehalose; L-tryptophan; Urea; L-valine; aldehydo-D-xylose; Zinc.

Subsystem: Exchange/demand reaction